Pathway: Glucagon signaling pathway - Mus caroli (Ryukyu mouse)
KEGG pathway mcal04922
Organism: Mus caroli (Ryukyu mouse) (Eukaryotes > Animals > Mammals > Rodents)
The steps and any description are KEGG's general ones. This genome's genes are matched to them by orthology.
Class: Organismal Systems > Endocrine system

Interactions and regulation (reference wiring, genes placed by orthology):
- Key: -> activation, -| inhibition, => induced expression, =| repressed expression, --- binding, -+- dissociation, ..> indirect effect, -/- lost interaction, ... state change.
- Akt3/Akt2/Akt1 -> Pde3b
- Pde3b -| 3',5'-Cyclic AMP
- 3',5'-Cyclic AMP -> Prkacb/Prkaca
- Prkacb/Prkaca -> Creb1 group (Creb1, Atf2, Atf4, Creb3l1, Creb3l4, Creb3, Creb3l2, Creb3l3, Creb5); Itpr1/Itpr2/Itpr3; Pfkfb1; the complex of Phka1 group (Phka1, Phka2, Phkb, Phkg1, Phkg2) + Calm3 group (Calm3, Calml4, Calm1, Calml3, Calm2, 110286582 [CALM], 110286675 [CALM], 110294847 [CALM], 110308601 [CALM]) (phosphorylation)
- Prkacb/Prkaca -| Sik2; Gys2/Gys1; Pkm (phosphorylation)
- Prkacb/Prkaca -> Ppp4r3b group (Ppp4r3b, Ppp4r3a, Ppp4c, 110286270 [SMEK], 110286905 [SMEK], 110287459 [SMEK], 110287490 [SMEK]); Prkaa2 group (Prkaa2, Prkaa1, Prkab2, Prkab1, Prkag2, Prkag3, Prkag1) (indirect effect)
- Creb1 group ... Creb1 group
- Ppp4r3b group -| Crtc2 (dephosphorylation)
- Crtc2 ... Crtc2
- Sik2 -| Crtc2 (phosphorylation)
- Prkaa2 group -| Acaca/Acacb (phosphorylation)
- the complex of Phka1 group + Calm3 group -> Pygm/Pygb/Pygl (phosphorylation)
- the complex of Creb1 group + Crtc2 + Ep300/Crebbp => Ppargc1a; Sik1; G6pc2/G6pc1/G6pc3; Pck1/Pck2; Cpt1a/Cpt1b/Cpt1c
- Ppargc1a ... Ppargc1a
- Sik1 -| Crtc2 (phosphorylation)
- Gcg -> Gcgr
- Gcgr -> Gnas/110308334 [GNAS]; 110285306 [GNAQ]
- 110285306 [GNAQ] -> Plcb3 group (Plcb3, Plcb2, Plcb4, Plcb1)
- Plcb3 group -> D-myo-Inositol 1,4,5-trisphosphate
- D-myo-Inositol 1,4,5-trisphosphate -> Itpr1/Itpr2/Itpr3
- Gnas/110308334 [GNAS] -> Adcy2
- Adcy2 -> 3',5'-Cyclic AMP
- Calcium cation -> Camk2a group (Camk2a, Camk2d, Camk2b, Camk2g); Ppp3ca group (Ppp3ca, Ppp3cb, Ppp3cc, Ppp3r2, Ppp3r1)
- Ppp3ca group -> Crtc2 (dephosphorylation)
- Camk2a group -> Foxo1 (phosphorylation, indirect effect)
- Foxo1 ... Foxo1
- the complex of Ppargc1a + Ppara => G6pc2/G6pc1/G6pc3; Pck1/Pck2; Cpt1a/Cpt1b/Cpt1c
- the complex of Ppargc1a + Foxo1 => G6pc2/G6pc1/G6pc3; Pck1/Pck2; Cpt1a/Cpt1b/Cpt1c
- Malonyl-CoA -| Cpt1a/Cpt1b/Cpt1c
- Prmt1 -> Foxo1
- beta-D-Fructose 2,6-bisphosphate -> Pfkl/Pfkp/Pfkm
- beta-D-Fructose 2,6-bisphosphate -| Fbp1/Fbp2

Genes:
- Ldhal6b (110284102): L-lactate dehydrogenase A-like 6B [K00016; EC 1.1.1.27]
- Ldhb (110296028): L-lactate dehydrogenase B chain [K00016; EC 1.1.1.27]
- 110296103: LOW QUALITY PROTEIN: L-lactate dehydrogenase A chain-like [K00016; EC 1.1.1.27]
- 110297508: L-lactate dehydrogenase A chain-like [K00016; EC 1.1.1.27]
- 110297509: L-lactate dehydrogenase C chain [K00016; EC 1.1.1.27]
- Pdha1 (110286532): pyruvate dehydrogenase E1 component subunit alpha, somatic form, mitochondrial [K00161; EC 1.2.4.1]
- Pdha2 (110291389): pyruvate dehydrogenase E1 component subunit alpha, testis-specific form, mitochondrial [K00161; EC 1.2.4.1]
- Pdhb (110309029): pyruvate dehydrogenase E1 component subunit beta, mitochondrial [K00162; EC 1.2.4.1]
- Pygm (110285367): glycogen phosphorylase, muscle form [K00688; EC 2.4.1.1]
- Pygb (110305687): glycogen phosphorylase, brain form [K00688; EC 2.4.1.1]
- Pygl (110307444): glycogen phosphorylase, liver form [K00688; EC 2.4.1.1]
- Gys2 (110296056): glycogen [starch] synthase, liver isoform X1 [K00693; EC 2.4.1.11]
- Gys1 (110299309): glycogen [starch] synthase, muscle [K00693; EC 2.4.1.11]
- Pfkl (110302996): ATP-dependent 6-phosphofructokinase, liver type [K00850; EC 2.7.1.11]
- Pfkp (110307877): ATP-dependent 6-phosphofructokinase, platelet type isoform X1 [K00850; EC 2.7.1.11]
- Pfkm (110310722): ATP-dependent 6-phosphofructokinase, muscle type isoform X2 [K00850; EC 2.7.1.11]
- Phkg1 (110294811): phosphorylase b kinase gamma catalytic chain, skeletal muscle/heart isoform isoform X1 [K00871; EC 2.7.11.19]
- Phkg2 (110298655): phosphorylase b kinase gamma catalytic chain, liver/testis isoform isoform X1 [K00871; EC 2.7.11.19]
- Pkm (110301002): pyruvate kinase PKM isoform X2 [K00873; EC 2.7.1.40]
- G6pc2 (110290368): glucose-6-phosphatase 2 isoform X1 [K01084; EC 3.1.3.9]
- G6pc1 (110305120): glucose-6-phosphatase [K01084; EC 3.1.3.9]
- G6pc3 (110305123): glucose-6-phosphatase 3 [K01084; EC 3.1.3.9]
- Pck1 (110283952): phosphoenolpyruvate carboxykinase, cytosolic [GTP] [K01596; EC 4.1.1.32]
- Pck2 (110309202): phosphoenolpyruvate carboxykinase [GTP], mitochondrial isoform X1 [K01596; EC 4.1.1.32]
- Pgam1 (110285594): phosphoglycerate mutase 1 [K01834; EC 5.4.2.11]
- Pgam2 (110305623): phosphoglycerate mutase 2 [K01834; EC 5.4.2.11]
- Acacb (110294922): acetyl-CoA carboxylase 2 [K01946; EC 6.4.1.2, 6.3.4.14, 2.1.3.15]
- 110286582: calmodulin [K02183]
- 110286675: calmodulin-alpha-like [K02183]
- 110294847: calmodulin-like [K02183]
- Calm3 (110297869): calmodulin-3 [K02183]
- Calml4 (110302040): calmodulin-like protein 4 isoform X2 [K02183]
- Calm1 (110306434): calmodulin-1 [K02183]
- Calml3 (110308577): calmodulin-like protein 3 [K02183]
- 110308601: calmodulin-4 [K02183]
- Calm2 (110312637): calmodulin-2 [K02183]
- Fbp1 (110307612): fructose-1,6-bisphosphatase 1 [K03841; EC 3.1.3.11]
- Fbp2 (110308180): fructose-1,6-bisphosphatase isozyme 2 [K03841; EC 3.1.3.11]
- Prkacb (110290795): cAMP-dependent protein kinase catalytic subunit beta isoform X2 [K04345; EC 2.7.11.11]
- Prkaca (110300173): cAMP-dependent protein kinase catalytic subunit alpha isoform X1 [K04345; EC 2.7.11.11]
- Ppp3ca (110290686): serine/threonine-protein phosphatase 2B catalytic subunit alpha isoform isoform X2 [K04348; EC 3.1.3.16]
- Ppp3cb (110309045): serine/threonine-protein phosphatase 2B catalytic subunit beta isoform isoform X1 [K04348; EC 3.1.3.16]
- Ppp3cc (110309273): serine/threonine-protein phosphatase 2B catalytic subunit gamma isoform isoform X1 [K04348; EC 3.1.3.16]
- Atf4 (110310868): cyclic AMP-dependent transcription factor ATF-4 [K04374]
- Atf2 (110286367): cyclic AMP-dependent transcription factor ATF-2 isoform X1 [K04450]
- Akt3 (110294471): RAC-gamma serine/threonine-protein kinase isoform X1 [K04456; EC 2.7.11.1]
- Akt2 (110297609): RAC-beta serine/threonine-protein kinase [K04456; EC 2.7.11.1]
- Akt1 (110307022): RAC-alpha serine/threonine-protein kinase isoform X1 [K04456; EC 2.7.11.1]
- Ep300 (110310313): LOW QUALITY PROTEIN: histone acetyltransferase p300 [K04498; EC 2.3.1.48]
- Crebbp (110311224): CREB-binding protein isoform X1 [K04498; EC 2.3.1.48]
- Camk2a (110284502): calcium/calmodulin-dependent protein kinase type II subunit alpha isoform X1 [K04515; EC 2.7.11.17]
- Camk2d (110290827): calcium/calmodulin-dependent protein kinase type II subunit delta isoform X3 [K04515; EC 2.7.11.17]
- Camk2b (110305925): calcium/calmodulin-dependent protein kinase type II subunit beta isoform X5 [K04515; EC 2.7.11.17]
- Camk2g (110309790): calcium/calmodulin-dependent protein kinase type II subunit gamma isoform X5 [K04515; EC 2.7.11.17]
- Gcgr (110306344): glucagon receptor [K04583]
- Gnas (110308282): guanine nucleotide-binding protein G(s) subunit alpha isoforms XLas isoform X1 [K04632]
- 110308334: neuroendocrine secretory protein 55 [K04632]
- 110285306: guanine nucleotide-binding protein G(q) subunit alpha isoform X1 [K04634]
- Itpr1 (110296867): inositol 1,4,5-trisphosphate receptor type 1 isoform X1 [K04958]
- Itpr2 (110295833): inositol 1,4,5-trisphosphate receptor type 2 [K04959]
- Itpr3 (110312193): inositol 1,4,5-trisphosphate receptor type 3 [K04960]
- Gcg (110290210): glucagon [K05259]
- Plcb3 (110285320): 1-phosphatidylinositol 4,5-bisphosphate phosphodiesterase beta-3 isoform X1 [K05858; EC 3.1.4.11]
- Plcb2 (110286326): 1-phosphatidylinositol 4,5-bisphosphate phosphodiesterase beta-2 [K05858; EC 3.1.4.11]
- Plcb4 (110290514): 1-phosphatidylinositol 4,5-bisphosphate phosphodiesterase beta-4 isoform X1 [K05858; EC 3.1.4.11]
- Plcb1 (110308867): 1-phosphatidylinositol 4,5-bisphosphate phosphodiesterase beta-1 isoform X2 [K05858; EC 3.1.4.11]
- Creb1 (110285614): cyclic AMP-responsive element-binding protein 1 isoform X2 [K05870]
- Ppp3r2 (110293037): calcineurin subunit B type 2 [K06268]
- Ppp3r1 (110304839): calcineurin subunit B type 1 [K06268]
- Phka1 (110286481): phosphorylase b kinase regulatory subunit alpha, skeletal muscle isoform isoform X1 [K07190]
- Phka2 (110286645): phosphorylase b kinase regulatory subunit alpha, liver isoform isoform X1 [K07190]
- Phkb (110299875): phosphorylase b kinase regulatory subunit beta isoform X2 [K07190]
- Prkaa2 (110292593): 5'-AMP-activated protein kinase catalytic subunit alpha-2 isoform X1 [K07198; EC 2.7.11.31]
- Prkaa1 (110310318): 5'-AMP-activated protein kinase catalytic subunit alpha-1 isoform X1 [K07198; EC 2.7.11.31]
- Prkab2 (110290879): 5'-AMP-activated protein kinase subunit beta-2 isoform X1 [K07199]
- Prkab1 (110295068): 5'-AMP-activated protein kinase subunit beta-1 [K07199]
- Prkag2 (110293866): 5'-AMP-activated protein kinase subunit gamma-2 isoform X1 [K07200]
- Prkag3 (110297812): 5'-AMP-activated protein kinase subunit gamma-3 [K07200]
- Prkag1 (110310242): 5'-AMP-activated protein kinase subunit gamma-1 [K07200]
- Foxo1 (110291168): forkhead box protein O1 [K07201]
- Ppargc1a (110294152): peroxisome proliferator-activated receptor gamma coactivator 1-alpha isoform X2 [K07202]
- Ppara (110310427): peroxisome proliferator-activated receptor alpha [K07294]
- Slc2a1 (110292203): solute carrier family 2, facilitated glucose transporter member 1 [K07299]
- Slc2a2 (110291094): solute carrier family 2, facilitated glucose transporter member 2 isoform X1 [K07593]
- Adcy2 (110307661): adenylate cyclase type 2 [K08042; EC 4.6.1.1]
- Cpt1a (110285253): carnitine O-palmitoyltransferase 1, liver isoform [K08765; EC 2.3.1.21]
- Creb5 (110296203): cyclic AMP-responsive element-binding protein 5 isoform X1 [K09047]
- Creb3l1 (110289497): cyclic AMP-responsive element-binding protein 3-like protein 1 isoform X2 [K09048]
- Creb3l4 (110291408): cyclic AMP-responsive element-binding protein 3-like protein 4 [K09048]
- Creb3 (110292754): cyclic AMP-responsive element-binding protein 3 [K09048]
- Creb3l2 (110296066): cyclic AMP-responsive element-binding protein 3-like protein 2 isoform X1 [K09048]
- Creb3l3 (110303337): cyclic AMP-responsive element-binding protein 3-like protein 3 [K09048]
- Acaca (110306142): acetyl-CoA carboxylase 1 isoform X4 [K11262; EC 6.4.1.2, 6.3.4.14, 2.1.3.15]
- Sirt1 (110303892): NAD-dependent protein deacetylase sirtuin-1 isoform X1 [K11411; EC 2.3.1.286]
- Prmt1 (110297761): protein arginine N-methyltransferase 1 isoform X1 [K11434; EC 2.1.1.319]
- Gck (110305090): glucokinase isoform X1 [K12407; EC 2.7.1.2]
- Pde3b (110297913): cGMP-inhibited 3',5'-cyclic phosphodiesterase B isoform X1 [K13296; EC 3.1.4.17]
- Ppp4c (110297622): serine/threonine-protein phosphatase 4 catalytic subunit [K15423; EC 3.1.3.16]
- Sik2 (110302128): serine/threonine-protein kinase SIK2 isoform X1 [K16311; EC 2.7.11.1]
- Crtc2 (110291453): CREB-regulated transcription coactivator 2 isoform X1 [K16333]
- 110286270: protein PPP4R3C-like [K17491]
- 110286905: protein PPP4R3C-like [K17491]
- 110287459: protein PPP4R3C-like [K17491]
- 110287490: protein PPP4R3C [K17491]
- Ppp4r3b (110304660): serine/threonine-protein phosphatase 4 regulatory subunit 3B isoform X1 [K17491]
- Ppp4r3a (110306665): serine/threonine-protein phosphatase 4 regulatory subunit 3A isoform X1 [K17491]
- Sik1 (110312717): serine/threonine-protein kinase SIK1 [K19008; EC 2.7.11.1]
- Pfkfb1 (110286571): 6-phosphofructo-2-kinase/fructose-2, 6-bisphosphatase 1 isoform X1 [K19028; EC 2.7.1.105, 3.1.3.46]
- Cpt1b (110311067): carnitine O-palmitoyltransferase 1, muscle isoform [K19523; EC 2.3.1.21]
- Cpt1c (110297858): carnitine O-palmitoyltransferase 1, brain isoform isoform X1 [K19524; EC 2.3.1.21]
